Ribosome - Pandoraea vervacti
KEGG pathway pve03010
Organism: Pandoraea vervacti (Prokaryotes > Bacteria > Betaproteobacteria > Pandoraea)
Genes are placed on KEGG's reference pathway by orthology. The organism may not use every step.
Class: Genetic Information Processing > Translation

Genes
- UC34_05210: 16S ribosomal RNA [K01977]
- UC34_18360: 16S ribosomal RNA [K01977]
- UC34_21840: 16S ribosomal RNA [K01977]
- UC34_23205: 16S ribosomal RNA [K01977]
- UC34_05225: 23S ribosomal RNA [K01980]
- UC34_18345: 23S ribosomal RNA [K01980]
- UC34_21825: 23S ribosomal RNA [K01980]
- UC34_23190: 23S ribosomal RNA [K01980]
- rrf (UC34_05230): 5S ribosomal RNA [K01985]
- rrf (UC34_18340): 5S ribosomal RNA [K01985]
- rrf (UC34_21820): 5S ribosomal RNA [K01985]
- rrf (UC34_23185): 5S ribosomal RNA [K01985]
- UC34_06350: 30S ribosomal protein S1 [K02945]
- UC34_11060: 30S ribosomal protein S2 [K02967]
- UC34_22945: 30S ribosomal protein S3 [K02982]
- UC34_22850: 30S ribosomal protein S4 [K02986]
- UC34_22890: 30S ribosomal protein S5 [K02988]
- UC34_10735: 30S ribosomal protein S6 [K02990]
- UC34_22995: 30S ribosomal protein S7 [K02992]
- UC34_22905: 30S ribosomal protein S8 [K02994]
- UC34_04485: 30S ribosomal protein S9 [K02996]
- UC34_22980: 30S ribosomal protein S10 [K02946]
- UC34_22855: 30S ribosomal protein S11 [K02948]
- UC34_23000: 30S ribosomal protein S12 [K02950]
- UC34_22860: 30S ribosomal protein S13 [K02952]
- UC34_22910: 30S ribosomal protein S14 [K02954]
- UC34_15075: 30S ribosomal protein S15 [K02956]
- UC34_08495: 30S ribosomal protein S16 [K02959]
- UC34_22930: 30S ribosomal protein S17 [K02961]
- UC34_10745: 30S ribosomal protein S18 [K02963]
- UC34_22955: 30S ribosomal protein S19 [K02965]
- UC34_19465: 30S ribosomal protein S20 [K02968]
- UC34_16215: 30S ribosomal protein S21 [K02970]
- UC34_23140: 50S ribosomal protein L1 [K02863]
- UC34_22960: 50S ribosomal protein L2 [K02886]
- UC34_22975: 50S ribosomal protein L3 [K02906]
- UC34_22970: 50S ribosomal protein L4 [K02926]
- UC34_22915: 50S ribosomal protein L5 [K02931]
- UC34_22900: 50S ribosomal protein L6 [K02933]
- UC34_10750: 50S ribosomal protein L9 [K02939]
- UC34_23135: 50S ribosomal protein L10 [K02864]
- UC34_23145: 50S ribosomal protein L11 [K02867]
- UC34_23130: 50S ribosomal protein L7/L12 [K02935]
- UC34_04480: 50S ribosomal protein L13 [K02871]
- UC34_22925: 50S ribosomal protein L14 [K02874]
- UC34_22880: 50S ribosomal protein L15 [K02876]
- UC34_22940: 50S ribosomal protein L16 [K02878]
- UC34_22840: 50S ribosomal protein L17 [K02879]
- UC34_22895: 50S ribosomal protein L18 [K02881]
- UC34_08510: 50S ribosomal protein L19 [K02884]
- UC34_14875: 50S ribosomal protein L20 [K02887]
- UC34_21625: 50S ribosomal protein L21 [K02888]
- UC34_22950: 50S ribosomal protein L22 [K02890]
- UC34_22965: 50S ribosomal protein L23 [K02892]
- UC34_22920: 50S ribosomal protein L24 [K02895]
- UC34_02865: 50S ribosomal protein L25/general stress protein Ctc [K02897]
- UC34_21620: 50S ribosomal protein L27 [K02899]
- UC34_19230: 50S ribosomal protein L28 [K02902]
- UC34_22935: 50S ribosomal protein L29 [K02904]
- UC34_22885: 50S ribosomal protein L30 [K02907]
- UC34_15030: 50S ribosomal protein L31 [K02909]
- UC34_20255: 50S ribosomal protein L32 [K02911]
- UC34_19235: 50S ribosomal protein L33 [K02913]
- UC34_24550: 50S ribosomal protein L34 [K02914]
- UC34_14880: 50S ribosomal protein L35 [K02916]
- UC34_22865: 50S ribosomal protein L36 [K02919]
